MapMan bin: Cell wall organisation > pectin > homogalacturonan > biosynthesis > GAUT1:GAUT7 galacturonosyltransferase heterodimer
Species: Salvia bowleyana
Database: MapMan bin assignment (PLAZA 5.0)
Identifier: 21.3.1.1.1
Parent bin: Cell wall organisation > pectin > homogalacturonan > biosynthesis
Child terms with annotated genes: Cell wall organisation > pectin > homogalacturonan > biosynthesis > GAUT1:GAUT7 galacturonosyltransferase heterodimer > component GAUT1 (1)

Cell wall organisation > pectin > homogalacturonan > biosynthesis > GAUT1:GAUT7 galacturonosyltransferase heterodimer > component GAUT1 (1):
- SalBow7G0799
